One subsystem of EMBL GEMs Chishuiella changwenlii DSM 27989, a genome-scale metabolic model of Chishuiella changwenlii DSM 27989: 3 reactions and 2 genes.
The model file names no subsystems; reactions are grouped by the subsystem or pathway that their identifiers have in BiGG, VMH, KEGG or MetaCyc, so a group may be only a fragment of its pathway.

reaction | equation | compartment | EC | gene rule | PMID
Uroporphyrinogen methyltransferase | 2 S-Adenosyl-L-methionine + Uroporphyrinogen III -> 2 S-Adenosyl-L-homocysteine + 2 H+ + Dihydrosirohydrochlorin | cytosol | 2.1.1.107 | WP_072931716.1 | -
Sirohydrochlorin dehydrogenase  NAD | NAD+ + Dihydrosirohydrochlorin -> H+ + NADH + Sirohydrochlorin | cytosol | 1.3.1.76 | WP_072931722.1 | -
Sirohydrochlorin ferrochetalase | Fe2+ + Sirohydrochlorin -> 2 H+ + Siroheme | cytosol | 4.99.1.4 | - | -

Genes: WP_072931722.1, WP_072931716.1

Subsystem: Coenzymes and prosthetic groups